# alpha-Linolenic acid metabolism - Amycolatopsis keratiniphila
KEGG pathway aoi00592
Organism: Amycolatopsis keratiniphila (Prokaryotes > Bacteria > Actinomycetota > Amycolatopsis)
The steps and any description are KEGG's general ones. This genome's genes are matched to them by orthology.
Class: Metabolism > Lipid metabolism

## Reactions
OPC8-CoA => trans-2-Enoyl-OPC8-CoA. OPC8-CoA + FAD <=> trans-2-Enoyl-OPC8-CoA + FADH2 (R07888, EC 1.3.3.6). Catalysed by acyl-CoA oxidase: AORI_6907.
3-Oxo-OPC8-CoA => OPC6-CoA. OPC6-CoA + Acetyl-CoA <=> CoA + 3-Oxo-OPC8-CoA (R07891, EC 2.3.1.16). Catalysed by acetyl-CoA acyltransferase: fadA (AORI_2618), ltp1 (AORI_1284), fadA (AORI_3879).
OPC6-CoA => trans-2-Enoyl-OPC6-CoA. OPC6-CoA + FAD <=> trans-2-Enoyl-OPC6-CoA + FADH2 (R07892, EC 1.3.3.6). Catalysed by acyl-CoA oxidase: AORI_6907.
3-Oxo-OPC6-CoA => OPC4-CoA. OPC4-CoA + Acetyl-CoA <=> CoA + 3-Oxo-OPC6-CoA (R07895, EC 2.3.1.16). Catalysed by acetyl-CoA acyltransferase: fadA, ltp1.
OPC4-CoA => trans-2-Enoyl-OPC4-CoA. OPC4-CoA + FAD <=> trans-2-Enoyl-OPC4-CoA + FADH2 (R07896, EC 1.3.3.6). Catalysed by acyl-CoA oxidase: AORI_6907.
3-Oxo-OPC4-CoA => (+)-7-Isojasmonic acid CoA. (+)-7-Isojasmonic acid CoA + Acetyl-CoA <=> CoA + 3-Oxo-OPC4-CoA (R07899, EC 2.3.1.16). Catalysed by acetyl-CoA acyltransferase: fadA, ltp1.
